L-proline degradation into L-glutamate in Gellertiella hungarica

Class: Amino-acid degradation. Proteins placed by automatic annotation (unreviewed entries).

Sub-pathway: L-glutamate from L-proline
Step 2 of 2: L-glutamate gamma-semialdehyde dehydrogenase (EC 1.2.1.88); proline dehydrogenase (EC 1.5.5.2). Genes: GGR23_003871 (A0A7W6NMI2)
  L-glutamate 5-semialdehyde + NAD(+) + H2O = L-glutamate + NADH + 2 H(+) [RHEA:30235]
  L-proline + a quinone = (S)-1-pyrroline-5-carboxylate + a quinol + H(+) [RHEA:23784]
